Path2Models BMID000000141329: Other types of O-glycan biosynthesis
Organism: Nectria haematococca (strain 77-13-4 / ATCC MYA-4622 / FGSC 9596 / MPVI)
3 reactions and 4 genes.
The model assigns no subsystems; reactions are grouped by the KEGG pathway of their KEGG reaction, so a group may be only a fragment of its pathway. Arrows are two-way because the pipeline did not curate directions.

1. MNXR48822_i, EC 2.4.1.109
   Dolichyl phosphate D-mannose + Protein serine <=> MNXM7893 + Dolichyl phosphate  (intracellular)
   Genes: NECHADRAFT_31759 or NECHADRAFT_36117 or NECHADRAFT_65195

2. MNXR61090_i, EC 2.4.1.-
   GDP(2-) + MNXM9253 <=> MNXM7893 + GDP-alpha-D-mannose  (intracellular)
   Genes: NECHADRAFT_99132

3. MNXR61091_i, EC 2.4.1.-
   GDP-alpha-D-mannose + MNXM9253 <=> GDP(2-) + MNXM9337  (intracellular)
   Genes: NECHADRAFT_99132